EMBL GEMs Sphaerobacter thermophilus DSM 20745: Membrane Metabolism
Organism: Sphaerobacter thermophilus DSM 20745
10 reactions and 1 gene.
The model file names no subsystems; reactions are grouped by the subsystem or pathway that their identifiers have in BiGG, VMH, KEGG or MetaCyc, so a group may be only a fragment of its pathway.

- 3 H+ + (S)-Methylmalonyl-CoA + 2 NADPH + Arachidic acid => CO2 + CoA + H2O + 2 NADP+ + Methyl behenic acid in the cytosol. FASm220, encoded by WP_012873574.1.
- 3 H+ + (S)-Methylmalonyl-CoA + 2 NADPH + Methyl behenic acid => CO2 + CoA + H2O + 2 NADP+ + Dimethyl lignoceric acid in the cytosol. FASm240, encoded by WP_012873574.1.
- 3 H+ + (S)-Methylmalonyl-CoA + 2 NADPH + Dimethyl lignoceric acid => CO2 + CoA + H2O + 2 NADP+ + Tri-methyl hexacosanoate in the cytosol. FASm260, encoded by WP_012873574.1.
- 3 H+ + (S)-Methylmalonyl-CoA + 2 NADPH + Tri-methyl hexacosanoate => CO2 + CoA + H2O + 2 NADP+ + Tetra-methyl octacosanoate in the cytosol. FASm280, encoded by WP_012873574.1.
- 2 H+ + 2 Tetra-methyl octacosanoate + Phthiocerol A => 2 H2O + Phthiocerol dimycocerosate A (Mtb) in the cytosol. PDIMAS, no gene assigned.
- 5 L Glutamyl L alanine => L-Alanine + 5-Oxoproline in the cytosol. GGLUCT2, no gene assigned.
- 14 H+ + 2 Malonyl-CoA + 2 (S)-Methylmalonyl-CoA + 10 NADPH + Eicosanoyl-ACP (n-C20:0) => 2 CO2 + 4 CoA + 5 H2O + 10 NADP+ + Phthiocerol precursor bound ACP in the cytosol. PREPTHS, no gene assigned.
- H2O + Phthiocerol precursor bound ACP => Acyl carrier protein + H+ + Phthiocerol precursor in the cytosol. PREPHACPH, no gene assigned.
- H+ + Phthiocerol precursor => CO2 + Phthiodolone in the cytosol. PHTHDLS, no gene assigned.
- S-Adenosyl-L-methionine + NADPH + Phthiodolone => S-Adenosyl-L-homocysteine + NADP+ + Phthiocerol A in the cytosol. PHTHS, no gene assigned.